N-acetylmuramate degradation in Krasilnikoviella flava

Class: Amino-sugar metabolism. Proteins placed by automatic annotation (unreviewed entries).

Member: N-acetylmuramic acid 6-phosphate etherase (EC 4.2.1.126). Genes: murQ (SAMN04324258_2252, A0A1T5KR64)
  N-acetyl-D-muramate 6-phosphate + H2O = N-acetyl-D-glucosamine 6-phosphate + (R)-lactate [RHEA:26410]
